AGORA2 Acinetobacter radioresistens WC A 157: Butanoate metabolism
Organism: Acinetobacter radioresistens WC A 157
14 reactions and 30 genes.

1. Acetyl-CoA:acetoacetyl-CoA transferase, reversible, EC 2.8.3.8
   Acetoacetyl-CoA + Acetate <=> Acetoacetate + Acetyl-CoA  (cytosol)
   Genes: ACINWCA157_RS10920 and unknown gene
   MetaNetX MNXR340

2. acetoin dehydrogenase complex, EC 2.3.1.190
   (R)-Acetoin + CoA + NAD+ <=> Acetaldehyde + Acetyl-CoA + H+ + NADH  (cytosol)
   Genes: ACINWCA157_RS00855 and ACINWCA157_RS00860 and ACINWCA157_RS00865 and ACINWCA157_RS00850
   MetaNetX MNXR9077

3. Acetyl-CoA:butyrate-CoA transferase, reversible, EC 2.8.3.8
   Acetate + Butanoyl-CoA <=> Acetyl-CoA + Butyrate  (cytosol)
   Genes: unknown gene and ACINWCA157_RS10920
   MetaNetX MNXR980

4. acyl-CoA dehydrogenase (hexanoyl-CoA), EC 1.3.8.1
   H+ + trans-Hex-2-enoyl-CoA + NADH <=> Hexanoyl-CoA (n-C6:0CoA) + NAD+  (cytosol)
   Genes: ACINWCA157_RS13720 or ACINWCA157_RS06630 or ACINWCA157_RS14450 or ACINWCA157_RS10635 or ACINWCA157_RS06185 or ACINWCA157_RS01540
   MetaNetX MNXR413

5. R R butanediol dehydrogenase, EC 1.1.1.4
   R R 2 3 Butanediol + NAD+ <=> (R)-Acetoin + H+ + NADH  (cytosol)
   Genes: ACINWCA157_RS00870
   MetaNetX MNXR79587

6. glutaryl-CoA dehydrogenase, EC 1.3.8.6
   FAD + glutaryl-CoA(5-) + H+ => crotonoyl-CoA(4-) + CO2 + FADH2  (cytosol)
   Genes: ACINWCA157_RS00930
   MetaNetX MNXR83034

7. acyl-CoA dehydrogenase (butanoyl-CoA), EC 1.3.8.1
   crotonoyl-CoA(4-) + H+ + NADH <=> Butanoyl-CoA + NAD+  (cytosol)
   Genes: (ACINWCA157_RS10635 or ACINWCA157_RS01540 or ACINWCA157_RS06185 or ACINWCA157_RS06630 or ACINWCA157_RS13720 or ACINWCA157_RS14450) or (ACINWCA157_RS14475 or ACINWCA157_RS00475 or ACINWCA157_RS14210 or ACINWCA157_RS14430 or WP_005405541.1)
   MetaNetX MNXR410

8. acyl-CoA dehydrogenase (butanoyl-CoA)
   Butanoyl-CoA + FAD => crotonoyl-CoA(4-) + FADH2  (cytosol)
   Genes: WP_005404324.1 or ACINWCA157_RS10950

9. Hydroxymethylglutaryl-CoA lyase, EC 4.1.3.4
   Hydroxymethylglutaryl-CoA => Acetoacetate + Acetyl-CoA  (cytosol)
   Genes: WP_005406918.1 or ACINWCA157_RS10930
   MetaNetX MNXR2984

10. acetoacetyl-CoA reductase reversible
   Acetoacetyl-CoA + H+ + NADPH => (S)-3-hydroxybutanoyl-CoA(4-) + NADP+  (cytosol)
   Genes: (ACINWCA157_RS04780 or ACINWCA157_RS04450 or WP_005406168.1) or (WP_005406168.1 or ACINWCA157_RS04450 or ACINWCA157_RS04780)

11. (S)-3-Hydroxybutanoyl-coa[c] 3-epimerase, EC 5.1.2.3
   (S)-3-hydroxybutanoyl-CoA(4-) <=> (R)-3-hydroxybutanoyl-CoA(4-)  (cytosol)
   Genes: (ACINWCA157_RS03295 or ACINWCA157_RS10835) or (ACINWCA157_RS03295 or ACINWCA157_RS10835)
   MetaNetX MNXR6494

12. (S,S)-Butane-2,3-diol:NAD+ oxidoreductase, EC 1.1.1.76
   (S,S)-2,3-Butanediol + NAD+ <=> (S)-Acetoin + H+ + NADH  (cytosol)
   Genes: ACINWCA157_RS00870 or ACINWCA157_RS00875
   MetaNetX MNXR7182

13. succinate-semialdehyde dehydrogenase (NAD), reversible, EC 1.2.1.16, 1.2.1.24
   H2O + NAD+ + Succinic semialdehyde <=> 2 H+ + NADH + Succinate  (cytosol)
   Genes: ACINWCA157_RS03895 or WP_005407367.1
   MetaNetX MNXR4909

14. succinate-semialdehyde dehydrogenase (NADP), reversible, EC 1.2.1.16
   H2O + NADP+ + Succinic semialdehyde <=> 2 H+ + NADPH + Succinate  (cytosol)
   Genes: ACINWCA157_RS03895
   MetaNetX MNXR4910

Genes: ACINWCA157_RS03295, ACINWCA157_RS10835, ACINWCA157_RS10920, ACINWCA157_RS10635, ACINWCA157_RS01540, ACINWCA157_RS06185, ACINWCA157_RS06630, ACINWCA157_RS13720, ACINWCA157_RS14450, ACINWCA157_RS14475, ACINWCA157_RS00475, ACINWCA157_RS14210, ACINWCA157_RS14430, WP_005405541.1, WP_005404324.1, ACINWCA157_RS10950, ACINWCA157_RS00855, ACINWCA157_RS00860, ACINWCA157_RS00865, ACINWCA157_RS00850, ACINWCA157_RS00870, ACINWCA157_RS00930, WP_005406918.1, ACINWCA157_RS10930, ACINWCA157_RS04780, ACINWCA157_RS04450, WP_005406168.1, ACINWCA157_RS00875, ACINWCA157_RS03895, WP_005407367.1